Valine, leucine and isoleucine degradation in Rhodopseudomonas palustris JSC 3b
Subsystem of EMBL GEMs Rhodopseudomonas palustris JSC 3b, a genome-scale metabolic model of Rhodopseudomonas palustris JSC 3b. It holds 5 reactions and 4 genes.
The model file names no subsystems; reactions are grouped by the subsystem or pathway that their identifiers have in BiGG, VMH, KEGG or MetaCyc, so a group may be only a fragment of its pathway.

1. 3-hydroxyacyl-CoA dehydratase (3-hydroxyisobutyryl-CoA) (mitochondria), EC 4.2.1.17
   H2O + 2-Methylprop-2-enoyl-CoA → (S)-3-Hydroxyisobutyryl-CoA  (cytosol)

2. 2 Methylprop 2 enoyl CoA  2 Methylbut 2 enoyl CoA, EC 4.2.1.17
   H2O + Trans-2-Methylbut-2-enoyl-CoA ⇌ (S)-3-Hydroxy-2-methylbutyryl-CoA  (cytosol)
   Genes: WP_027277939.1 or WP_051402871.1

3. 3 hydroxyacyl CoA dehydrogenase  2 Methylacetoacetyl CoA, EC 1.1.1.35
   NAD+ + (S)-3-Hydroxy-2-methylbutyryl-CoA ⇌ H+ + NADH + 2-Methyl-3-acetoacetyl-CoA  (cytosol)

4. 2-Methylacetyl-CoA thiolase, EC 2.3.1.9
   CoA + 2-Methyl-3-acetoacetyl-CoA → Acetyl-CoA + Propanoyl-CoA  (cytosol)
   Genes: WP_027276602.1 or WP_027278717.1

5. 2-oxoisovalerate dehydrogenase (acylating; 3-methyl-2-oxopentanoate), EC 1.2.1.25
   (S)-3-Methyl-2-oxopentanoate + CoA + NAD+ → CO2 + NADH + 2-Methylbutanoyl-CoA  (cytosol)